RNA biosynthesis > RNA polymerase II-dependent transcription > transcription co-activation > MEDIATOR complex > head module > component MED6
Aegilops tauschii, MapMan bin assignment (PLAZA 5.0)

Identifier: 15.3.4.4.1.1
Parent bin: RNA biosynthesis > RNA polymerase II-dependent transcription > transcription co-activation > MEDIATOR complex > head module

Genes assigned to this bin (1):
- AET7Gv20455600
